Organism: Aminipila luticellarii. Proteins placed by automatic annotation (unreviewed entries).

Sub-pathway: sn-glycerol 3-phosphate from glycerol
Step 1 of 1: glycerol kinase (EC 2.7.1.30). Genes: glpK (EQM06_05120, A0A410PUQ1)
  glycerol + ATP = sn-glycerol 3-phosphate + ADP + H(+) [RHEA:21644]

Pathway: glycerol degradation via glycerol kinase pathway (polyol metabolism) in Aminipila luticellarii.
